# MLOC_71332 targets

Organism: Hordeum vulgare
Source: PlantRegMap
Method: promoter scan with the factor's binding motif, no further support

Genes with the motif in their promoter (212):
MLOC_477 MLOC_76802 MLOC_61098 MLOC_20897 MLOC_59894 MLOC_60842 MLOC_57815 MLOC_17210 MLOC_58228 MLOC_12729 MLOC_58480 MLOC_58984 MLOC_56595 MLOC_72453 MLOC_15948 MLOC_37872 MLOC_77155 MLOC_32042 MLOC_14075 MLOC_34519 MLOC_66302 MLOC_17346 MLOC_59979 MLOC_69268 MLOC_10453
MLOC_3869 MLOC_12268 MLOC_53061 MLOC_5370 MLOC_13651 MLOC_73312 MLOC_68213 MLOC_58298 MLOC_31991 MLOC_54219 MLOC_12375 MLOC_73232 MLOC_60266 MLOC_39772 MLOC_7353 MLOC_54479 MLOC_64212 MLOC_53162 MLOC_12901 MLOC_6217 MLOC_40782 MLOC_11452 MLOC_67649 MLOC_37893 MLOC_63928
MLOC_54524 MLOC_52313 MLOC_2319 MLOC_38011 MLOC_43080 MLOC_55095 MLOC_63977 MLOC_59282 MLOC_15683 MLOC_61788 MLOC_74791 MLOC_80561 MLOC_69213 MLOC_64993 MLOC_58861 MLOC_52790 MLOC_26193 MLOC_4452 MLOC_66444 MLOC_80801 MLOC_56597 MLOC_51375 MLOC_71302 MLOC_66388 MLOC_79354
MLOC_75447 MLOC_1542 MLOC_19527 MLOC_46147 MLOC_13154 MLOC_14187 MLOC_20674 MLOC_12283 MLOC_39685 MLOC_356 MLOC_60570 MLOC_10310 MLOC_51546 MLOC_54246 MLOC_9477 MLOC_69663 MLOC_59980 MLOC_71896 MLOC_74149 MLOC_51011 MLOC_32219 MLOC_16595 MLOC_53273 MLOC_53280 MLOC_73300
MLOC_7799 MLOC_68896 MLOC_18800 MLOC_53278 MLOC_13125 MLOC_9120 MLOC_9917 MLOC_46817 MLOC_66404 MLOC_10116 MLOC_37055 MLOC_6781 MLOC_54601 MLOC_38452 MLOC_58140 MLOC_59388 MLOC_47808 MLOC_16021 MLOC_31262 MLOC_62113 MLOC_31672 MLOC_66780 MLOC_36532 MLOC_6518 MLOC_76395
MLOC_501 MLOC_56803 MLOC_7110 MLOC_68262 MLOC_69344 MLOC_20184 MLOC_67839 MLOC_44142 MLOC_6311 MLOC_52823 MLOC_11550 MLOC_72474 MLOC_64218 MLOC_1128 MLOC_60742 MLOC_76384 MLOC_56208 MLOC_34810 MLOC_77571 MLOC_45782 MLOC_70610 MLOC_36574 MLOC_65160 MLOC_767 MLOC_63766
MLOC_79992 MLOC_4076 MLOC_54725 MLOC_44830 MLOC_51106 MLOC_3627 MLOC_52711 MLOC_10203 MLOC_58443 MLOC_69628 MLOC_10666 MLOC_61034 MLOC_55710 MLOC_19798 MLOC_27849 MLOC_58946 MLOC_67838 MLOC_55569 MLOC_78960 MLOC_34923 MLOC_79081 MLOC_4343 MLOC_52970 MLOC_69640 MLOC_68238
MLOC_68219 MLOC_68834 MLOC_77609 MLOC_60759 MLOC_10504 MLOC_36487 MLOC_51550 MLOC_4008 MLOC_55853 MLOC_65103 MLOC_30025 MLOC_73550 MLOC_73607 MLOC_61457 MLOC_3154 MLOC_14338 MLOC_63401 MLOC_70494 MLOC_10971 MLOC_19119 MLOC_69575 MLOC_53721 MLOC_4966 MLOC_72802 MLOC_58563
MLOC_72728 MLOC_17714 MLOC_70725 MLOC_6286 MLOC_20320 MLOC_62866 MLOC_73155 MLOC_63372 MLOC_53372 MLOC_33369 MLOC_59013 MLOC_69902
